EMBL GEMs Marinomonas aquimarina CECT 5080: Pyruvate metabolism
Organism: Marinomonas aquimarina CECT 5080
10 reactions and 11 genes.
The model file names no subsystems; reactions are grouped by the subsystem or pathway that their identifiers have in BiGG, VMH, KEGG or MetaCyc, so a group may be only a fragment of its pathway.

reaction | equation | compartment | EC | gene rule | PMID
ACKr: Acetate kinase | Acetate + ATP <=> Acetyl phosphate + ADP | cytosol | 2.7.2.15 | WP_067209077.1 | -
PTAr: Phosphotransacetylase | Acetyl-CoA + Phosphate <=> Acetyl phosphate + Coenzyme A | cytosol | 2.3.1.8 | WP_067209072.1 | -
ACS: Acetyl-CoA synthetase | Acetate + ATP + Coenzyme A => Acetyl-CoA + AMP + Diphosphate | cytosol | 6.2.1.1 | WP_067205189.1 | -
SUCOAACTr: Succinyl-CoA:acetate CoA transferase | Acetate + Succinyl-CoA <=> Acetyl-CoA + Succinate | cytosol | 2.8.3.18 | WP_067209876.1 | -
DMALRED: (S)-Malate:(acceptor) oxidoreductase | Flavin adenine dinucleotide oxidized + L-Malate => Flavin adenine dinucleotide reduced + Oxaloacetate | cytosol | 1.1.5.4 | WP_067210872.1 | -
OAADC: Oxaloacetate decarboxylase | H+ + Oxaloacetate => CO2 + Pyruvate | cytosol | 4.1.1.3 | WP_067206686.1 or WP_067210935.1 | -
LDH_D: D-lactate dehydrogenase | D-Lactate + Nicotinamide adenine dinucleotide <=> H+ + Nicotinamide adenine dinucleotide - reduced + Pyruvate | cytosol | 1.1.1.28 | WP_067203956.1 | -
LALDO: D-Lactaldehyde NAD+ oxidoreductase (glutathione-formylating) | Reduced glutathione + D-Lactaldehyde + Nicotinamide adenine dinucleotide <=> H+ + (R)-S-Lactoylglutathione + Nicotinamide adenine dinucleotide - reduced | cytosol | - | WP_067210022.1 | -
ALCD2ir: Alcohol dehydrogenase  reverse rxn  acetaldehyde   ethanol | Acetaldehyde + H+ + Nicotinamide adenine dinucleotide - reduced => Ethanol + Nicotinamide adenine dinucleotide | cytosol | 1.1.1.71 | WP_067210411.1 | -
ALCD2x: Alcohol dehydrogenase (ethanol) | Ethanol + Nicotinamide adenine dinucleotide <=> Acetaldehyde + H+ + Nicotinamide adenine dinucleotide - reduced | cytosol | 1.1.1.71 | WP_067207844.1 or WP_067210022.1 or WP_067210411.1 | -